A KEGG organism pathway
Organism: Flavobacterium arcticum (Prokaryotes > Bacteria > Bacteroidota > Flavobacterium)
Derived from the reference map by orthology, which does not show that the pathway is active here.

Reaction sequence 1:
1) Pyruvate + Thiamin diphosphate => 2-(alpha-Hydroxyethyl)thiamine diphosphate. Pyruvate + Thiamin diphosphate <=> 2-(alpha-Hydroxyethyl)thiamine diphosphate + CO2 (R00014, EC 1.2.4.1). Catalysed by pyruvate dehydrogenase E1 component subunit alpha: pdhA (DVK85_01815); pyruvate dehydrogenase E1 component subunit beta: DVK85_03375.
2) 2-(alpha-Hydroxyethyl)thiamine diphosphate + Enzyme N6-(lipoyl)lysine <=> [Dihydrolipoyllysine-residue acetyltransferase] S-acetyldihydrolipoyllysine + Thiamin diphosphate (R03270, EC 1.2.4.1). Catalysed by pyruvate dehydrogenase E1 component subunit alpha: pdhA; pyruvate dehydrogenase E1 component subunit beta: DVK85_03375.
3) [Dihydrolipoyllysine-residue acetyltransferase] S-acetyldihydrolipoyllysine => Acetyl-CoA + Enzyme N6-(dihydrolipoyl)lysine. Acetyl-CoA + Enzyme N6-(dihydrolipoyl)lysine <=> CoA + [Dihydrolipoyllysine-residue acetyltransferase] S-acetyldihydrolipoyllysine (R02569, EC 2.3.1.12). Catalysed by pyruvate dehydrogenase E2 component (dihydrolipoyllysine-residue acetyltransferase): DVK85_01810.
Alternative to steps 1-3: Pyruvate => Acetyl-CoA. Pyruvate + CoA + NAD+ <=> Acetyl-CoA + CO2 + NADH + H+ (R00209, EC 1.2.1.104). Catalysed by pyruvate dehydrogenase E1 component subunit alpha: pdhA; pyruvate dehydrogenase E1 component subunit beta: DVK85_03375; dihydrolipoyl dehydrogenase: lpdA (DVK85_09505), lpdA (DVK85_09795); pyruvate dehydrogenase E2 component (dihydrolipoyllysine-residue acetyltransferase): DVK85_01810.
4) Enzyme N6-(dihydrolipoyl)lysine <=> Enzyme N6-(lipoyl)lysine. Enzyme N6-(dihydrolipoyl)lysine + NAD+ <=> Enzyme N6-(lipoyl)lysine + NADH + H+ (R07618, EC 1.8.1.4). Catalysed by dihydrolipoyl dehydrogenase: lpdA.

Reaction sequence 2:
1) Octanoyl-[acp] => [Lipoyl-carrier protein E2]-N6-octanoyl-L-lysine. Octanoyl-[acp] + Lipoyl-carrier protein E2 <=> [Lipoyl-carrier protein E2]-N6-octanoyl-L-lysine + Acyl-carrier protein (R12427, EC 2.3.1.181). Catalysed by lipoyl(octanoyl) transferase: DVK85_00870.
2) [Lipoyl-carrier protein E2]-N6-octanoyl-L-lysine => Enzyme N6-(dihydrolipoyl)lysine. [Lipoyl-carrier protein E2]-N6-octanoyl-L-lysine + [Fe-S] cluster scaffold protein carrying a [4Fe-4S]2+ cluster + 2 S-Adenosyl-L-methionine + 2 Reduced [2Fe-2S] ferredoxin + 8 H+ <=> Enzyme N6-(dihydrolipoyl)lysine + [Fe-S] cluster scaffold protein + 2 Hydrogen sulfide + 4 Fe2+ + 2 L-Methionine + 2 5'-Deoxyadenosine + 2 Oxidized [2Fe-2S] ferredoxin (R12423, EC 2.8.1.8). Catalysed by lipoyl synthase: lipA (DVK85_00105).
3) From the substrate of step 1: Octanoyl-[acp] => [Glycine cleavage system H]-N6-octanoyl-L-lysine. Octanoyl-[acp] + Glycine cleavage system H <=> [Glycine cleavage system H]-N6-octanoyl-L-lysine + Acyl-carrier protein (R12428, EC 2.3.1.181). Catalysed by lipoyl(octanoyl) transferase: DVK85_00870.
4) [Glycine cleavage system H]-N6-octanoyl-L-lysine => Dihydrolipoylprotein. [Glycine cleavage system H]-N6-octanoyl-L-lysine + [Fe-S] cluster scaffold protein carrying a [4Fe-4S]2+ cluster + 2 S-Adenosyl-L-methionine + 2 Reduced [2Fe-2S] ferredoxin + 8 H+ <=> Dihydrolipoylprotein + [Fe-S] cluster scaffold protein + 2 Hydrogen sulfide + 4 Fe2+ + 2 L-Methionine + 2 5'-Deoxyadenosine + 2 Oxidized [2Fe-2S] ferredoxin (R12424, EC 2.8.1.8). Catalysed by lipoyl synthase: lipA.

Reaction sequence 3:
1) Glycine + Lipoylprotein <=> [Protein]-S8-aminomethyldihydrolipoyllysine + CO2 (R03425, EC 1.4.4.2). Catalysed by glycine cleavage system P protein (glycine dehydrogenase): gcvP (DVK85_01745).
2) [Protein]-S8-aminomethyldihydrolipoyllysine + Tetrahydrofolate <=> Dihydrolipoylprotein + 5,10-Methylenetetrahydrofolate + Ammonia (R04125, EC 2.1.2.10). Catalysed by glycine cleavage system T protein (aminomethyltransferase): gcvT (DVK85_11510).
3) Dihydrolipoylprotein <=> Lipoylprotein. Dihydrolipoylprotein + NAD+ <=> Lipoylprotein + NADH + H+ (R03815, EC 1.8.1.4). Catalysed by dihydrolipoyl dehydrogenase: lpdA.
4) From the substrate of step 2: Glycine + Tetrahydrofolate => Ammonia + 5,10-Methylenetetrahydrofolate. Glycine + Tetrahydrofolate + NAD+ <=> 5,10-Methylenetetrahydrofolate + Ammonia + CO2 + NADH + H+ (R01221, EC 1.4.1.27). Catalysed by glycine cleavage system P protein (glycine dehydrogenase): gcvP; dihydrolipoyl dehydrogenase: lpdA; glycine cleavage system T protein (aminomethyltransferase): gcvT; glycine cleavage system H protein: gcvH (DVK85_03750).

Further reactions:
2-Oxoglutarate + Thiamin diphosphate => 3-Carboxy-1-hydroxypropyl-ThPP. 2-Oxoglutarate + Thiamin diphosphate <=> 3-Carboxy-1-hydroxypropyl-ThPP + CO2 (R00621, EC 1.2.4.2). Catalysed by 2-oxoglutarate dehydrogenase E1 component: DVK85_04350.
3-Carboxy-1-hydroxypropyl-ThPP + Enzyme N6-(lipoyl)lysine <=> [Dihydrolipoyllysine-residue succinyltransferase] S-succinyldihydrolipoyllysine + Thiamin diphosphate (R03316, EC 1.2.4.2). Catalysed by 2-oxoglutarate dehydrogenase E1 component: DVK85_04350.
Links Thiamin diphosphate + 3-Methyl-2-oxobutanoic acid and 2-Methyl-1-hydroxypropyl-ThPP. 3-Methyl-2-oxobutanoic acid + Thiamin diphosphate <=> 2-Methyl-1-hydroxypropyl-ThPP + CO2 (R07599, EC 1.2.4.4). Catalysed by 2-oxoisovalerate dehydrogenase E1 component: DVK85_10910.
Links 2-Methyl-1-hydroxypropyl-ThPP + Enzyme N6-(lipoyl)lysine and Thiamin diphosphate + [Dihydrolipoyllysine-residue (2-methylpropanoyl)transferase] S-(2-methylpropanoyl)dihydrolipoyllysine. 2-Methyl-1-hydroxypropyl-ThPP + Enzyme N6-(lipoyl)lysine <=> [Dihydrolipoyllysine-residue (2-methylpropanoyl)transferase] S-(2-methylpropanoyl)dihydrolipoyllysine + Thiamin diphosphate (R07600, EC 1.2.4.4). Catalysed by 2-oxoisovalerate dehydrogenase E1 component: DVK85_10910.
Links Thiamin diphosphate + 4-Methyl-2-oxopentanoate and 3-Methyl-1-hydroxybutyl-ThPP. 4-Methyl-2-oxopentanoate + Thiamin diphosphate <=> 3-Methyl-1-hydroxybutyl-ThPP + CO2 (R07601, EC 1.2.4.4). Catalysed by 2-oxoisovalerate dehydrogenase E1 component: DVK85_10910.
Links 3-Methyl-1-hydroxybutyl-ThPP + Enzyme N6-(lipoyl)lysine and Thiamin diphosphate + [Dihydrolipoyllysine-residue (2-methylpropanoyl)transferase] S-(3-methylbutanoyl)dihydrolipoyllysine. 3-Methyl-1-hydroxybutyl-ThPP + Enzyme N6-(lipoyl)lysine <=> [Dihydrolipoyllysine-residue (2-methylpropanoyl)transferase] S-(3-methylbutanoyl)dihydrolipoyllysine + Thiamin diphosphate (R07602, EC 1.2.4.4). Catalysed by 2-oxoisovalerate dehydrogenase E1 component: DVK85_10910.
Links Thiamin diphosphate + (S)-3-Methyl-2-oxopentanoic acid and 2-Methyl-1-hydroxybutyl-ThPP. (S)-3-Methyl-2-oxopentanoic acid + Thiamin diphosphate <=> 2-Methyl-1-hydroxybutyl-ThPP + CO2 (R07603, EC 1.2.4.4). Catalysed by 2-oxoisovalerate dehydrogenase E1 component: DVK85_10910.
Links 2-Methyl-1-hydroxybutyl-ThPP + Enzyme N6-(lipoyl)lysine and Thiamin diphosphate + [Dihydrolipoyllysine-residue (2-methylpropanoyl)transferase] S-(2-methylbutanoyl)dihydrolipoyllysine. 2-Methyl-1-hydroxybutyl-ThPP + Enzyme N6-(lipoyl)lysine <=> [Dihydrolipoyllysine-residue (2-methylpropanoyl)transferase] S-(2-methylbutanoyl)dihydrolipoyllysine + Thiamin diphosphate (R07604, EC 1.2.4.4). Catalysed by 2-oxoisovalerate dehydrogenase E1 component: DVK85_10910.
[Dihydrolipoyllysine-residue succinyltransferase] S-glutaryldihydrolipoyllysine => Enzyme N6-(dihydrolipoyl)lysine + Glutaryl-CoA. Glutaryl-CoA + Enzyme N6-(dihydrolipoyl)lysine <=> CoA + [Dihydrolipoyllysine-residue succinyltransferase] S-glutaryldihydrolipoyllysine (R02571, EC 2.3.1.61). Catalysed by 2-oxoglutarate dehydrogenase E2 component (dihydrolipoamide succinyltransferase): DVK85_00230, DVK85_04345.
[Dihydrolipoyllysine-residue succinyltransferase] S-succinyldihydrolipoyllysine => Succinyl-CoA + Enzyme N6-(dihydrolipoyl)lysine. Succinyl-CoA + Enzyme N6-(dihydrolipoyl)lysine <=> CoA + [Dihydrolipoyllysine-residue succinyltransferase] S-succinyldihydrolipoyllysine (R02570, EC 2.3.1.61). Catalysed by 2-oxoglutarate dehydrogenase E2 component (dihydrolipoamide succinyltransferase): DVK85_00230, DVK85_04345.

The pathway described above: Lipoic acid metabolism - Flavobacterium arcticum
KEGG pathway fat00785
Class: Metabolism > Metabolism of cofactors and vitamins

Modules complete in this genome:
Glycine cleavage system (M00621)
Pyruvate oxidation, pyruvate => acetyl-CoA (M00307)
Lipoic acid biosynthesis, plants and bacteria, octanoyl-ACP => dihydrolipoyl-E2/H (M00881)
